L-isoleucine biosynthesis in Amorphotheca resinae ATCC 22711

Class: Amino-acid biosynthesis. Proteins placed by automatic annotation (unreviewed entries).

Sub-pathway: 2-oxobutanoate from L-threonine
Step 1 of 1: threonine ammonia-lyase (EC 4.3.1.19). Genes: M430DRAFT_124263 (A0A2T3AZ46)
  L-threonine = 2-oxobutanoate + NH4(+) [RHEA:22108]

Sub-pathway: L-isoleucine from 2-oxobutanoate
Step 1 of 4: acetolactate synthase (EC 2.2.1.6). Genes: M430DRAFT_58148 (A0A2T3B3S2)
  2 pyruvate + H(+) = (2S)-2-acetolactate + CO2 [RHEA:25249]
Step 2 of 4: ketol-acid reductoisomerase (NADP(+)) (EC 1.1.1.86); ketol-acid reductoisomerase [NAD(P)(+)] (EC 1.1.1.383). Genes: M430DRAFT_152058 (A0A2T3BCY0)
  (2R)-2,3-dihydroxy-3-methylbutanoate + NADP(+) = (2S)-2-acetolactate + NADPH + H(+) [RHEA:22068]
  (2R,3R)-2,3-dihydroxy-3-methylpentanoate + NADP(+) = (S)-2-ethyl-2-hydroxy-3-oxobutanoate + NADPH + H(+) [RHEA:13493]
Step 3 of 4: dihydroxy-acid dehydratase (EC 4.2.1.9). Genes: M430DRAFT_105874 (A0A2T3AWU7)
  (2R)-2,3-dihydroxy-3-methylbutanoate = 3-methyl-2-oxobutanoate + H2O [RHEA:24809]
  (2R,3R)-2,3-dihydroxy-3-methylpentanoate = (S)-3-methyl-2-oxopentanoate + H2O [RHEA:27694]
Step 3 of 4: dihydroxy-acid dehydratase (EC 4.2.1.9). Genes: M430DRAFT_132741 (A0A2T3BG39)
  (2R,3R)-2,3-dihydroxy-3-methylpentanoate = (S)-3-methyl-2-oxopentanoate + H2O [RHEA:27694]
  (2R)-2,3-dihydroxy-3-methylbutanoate = 3-methyl-2-oxobutanoate + H2O [RHEA:24809]

Not placed at a step:
Other members. Genes: M430DRAFT_54743 (A0A2T3BCR4)
